Organism: Thermoclostridium stercorarium sub stercorarium DSM 8532, genome GCF_000331995.1 (Clostridia); 3 of 5 orthologous groups of one pathway present.

- XapA, Purine nucleoside phosphorylase (COG0005; EC 2.4.2.1): CST_RS10305 (WP_015359843.1, 275 aa)
- Apt, Adenine/guanine phosphoribosyltransferases (COG0503; EC 2.4.2.7): CST_RS07505 (WP_015359258.1, 191 aa), CST_RS08735 (WP_242823543.1, 200 aa)
- HptA, Hypoxanthine-guanine phosphoribosyltransferase (COG0634; EC 2.4.2.8): CST_RS12655 (WP_015360323.1, 172 aa)
Not found in this genome: DeoD (COG0813), Hpt1 (COG2236)

Pathway or system: Purine salvage.
